MapMan bin: Nucleotide metabolism > purines > catabolism > ureidoglycolate amidohydrolase
Species: Zostera marina
Database: MapMan bin assignment (PLAZA 5.0)
Identifier: 6.1.5.10
Parent bin: Nucleotide metabolism > purines > catabolism

Genes assigned to this bin (1):
- Zosma01g26040
